# Solute transport > carrier-mediated transport > TOC superfamily > transport protein (TSUP)

Organism: Solanum lycopersicum
Source: MapMan bin assignment (PLAZA 5.0)

Genes assigned to this bin (8):
- LOC101249675 (sulfite exporter TauE/SafE family protein 4)
- LOC101251260 (sulfite exporter TauE/SafE family protein 2-like)
- LOC101255155 (sulfite exporter TauE/SafE family protein 3)
- LOC101255958 (sulfite exporter TauE/SafE family protein 3-like)
- LOC101258883 (sulfite exporter TauE/SafE family protein 3-like)
- LOC101262796 (sulfite exporter TauE/SafE family protein 3)
- LOC101265296 (sulfite exporter TauE/SafE family protein 5)
- LOC101268364 (sulfite exporter TauE/SafE family protein 3)

Identifier: 24.2.6.2
Parent bin: Solute transport > carrier-mediated transport > TOC superfamily
